A KEGG organism pathway
Organism: Chroicocephalus ridibundus (black-headed gull) (Eukaryotes > Animals > Birds > other Neoaves)
Derived from the reference map by orthology, which does not show that the pathway is active here.
Only part of this genome's gene assignments is listed here.

[Interactions and regulation (reference wiring, genes placed by orthology)]
  TGFB2/TGFB3 activates TGFBR1/TGFBR2/134518172 [TGFBR2].
  TGFBR1/TGFBR2/134518172 [TGFBR2] activates SMAD2/SMAD3.
  CDK6 binds CCND1/CCND2/CCND3.
  The complex of CDK6 + CCND1/CCND2/CCND3 inhibits RB1/RBL1/RBL2 by phosphorylation.
  RB1/RBL1/RBL2 inhibits E2F1 group (E2F1, E2F2, E2F3, E2F5, E2F4).
  E2F1 group induces expression of MYBL2 and FOXM1.
  MYBL2 binds LIN9 group (LIN9, LIN52, LIN54, RBBP4).
  FOXM1 binds LIN9 group.
  PIK3CB group (PIK3CB, PIK3CA, PIK3CD, PIK3R1, PIK3R3, PIK3R2) indirectly inhibits FOXO1/FOXO3.
  FOXO1/FOXO3 binds SMAD2/SMAD3.
  SIRT1 inhibits FOXO3.
  FOXO3 induces expression of CDKN1A/134509976 [CDKN1A].
  CDKN1A/134509976 [CDKN1A] inhibits the complex of 134509243 [CDK2] + CCNA2/CCNA1, the complex of 134509243 [CDK2] + CCNE2/CCNE1 and the complex of CDK6 + CCND1/CCND2/CCND3.
  The complex of CDK6 + CCND1/CCND2/CCND3 inhibits RB1/RBL1/RBL2 by phosphorylation.
  The complex of 134509243 [CDK2] + CCNE2/CCNE1 inhibits RB1/RBL1/RBL2 by phosphorylation.
  The complex of 134509243 [CDK2] + CCNA2/CCNA1 activates MYBL2 by phosphorylation.
  PTEN inhibits Phosphatidylinositol-3,4,5-trisphosphate.
  Phosphatidylinositol-3,4,5-trisphosphate activates AKT2/AKT3/AKT1.
  AKT2/AKT3/AKT1 inhibits FOXO3 and TSC1/TSC2 by phosphorylation.
  TSC1/TSC2 inhibits RHEB.
  RHEB activates MTOR.
  The complex of SMAD2/SMAD3 + FOXO1/FOXO3 induces expression of CDKN1A/134509976 [CDKN1A].
  CDKN1A/134509976 [CDKN1A] inhibits the complex of 134509243 [CDK2] + CCNE2/CCNE1.
  The complex of 134509243 [CDK2] + CCNE2/CCNE1 inhibits RB1/RBL1/RBL2 by phosphorylation.
  134509243 [CDK2] binds CCNE2/CCNE1.
  KRAS group (KRAS, NRAS, RRAS2, MRAS, HRAS) activates PIK3CB group, RASSF5 and RAF1.
  KRAS group activates Hydroxyl radical/Hydrogen peroxide.
  PIK3CB group activates Phosphatidylinositol-3,4,5-trisphosphate.
  RASSF5 activates HIPK2/HIPK3/HIPK1 and PPP1CB/PPP1CA/PPP1CC.
  PPP1CB/PPP1CA/PPP1CC activates RB1/RBL1/RBL2 by dephosphorylation.
  RAF1 activates MAP2K1/MAP2K2 by phosphorylation.
  MAP2K1/MAP2K2 activates MAPK1 by phosphorylation.
  MAPK1 activates ETS1 and MAPK12 group (MAPK12, MAPK11, MAPK13, MAPK14) by phosphorylation.
  Hydroxyl radical/Hydrogen peroxide activates MAP2K3/MAP2K6.
  MAP2K3/MAP2K6 activates MAPK12 group by phosphorylation.
  The complex of RASSF5 + BTRC/FBXW11 inhibits MDM2.
  The complex of MRE11 + RAD50 + NBN binds RAD50.
  The complex of MRE11 + RAD50 + NBN activates ATM by phosphorylation.
  ATM inhibits SQSTM1.
  ATM activates CHEK2 by phosphorylation.
  SQSTM1 inhibits GATA4.
  GATA4 induces expression of TRAF3IP2.
  TRAF3IP2 indirectly activates NFKB1/RELA.
  The complex of RAD9A/RAD9B + RAD1 + HUS1 binds RAD1.
  The complex of RAD9A/RAD9B + RAD1 + HUS1 activates ATR by phosphorylation.
  ATR activates CHEK1 by phosphorylation.
  ATR inhibits SQSTM1.
  CHEK1 inhibits CDC25A by phosphorylation.
  CDC25A activates the complex of CDK1 + CCNB1/CCNB2/CCNB3, the complex of 134509243 [CDK2] + CCNE2/CCNE1 and the complex of CDK6 + CCND1/CCND2/CCND3.
  The complex of 134509243 [CDK2] + CCNE2/CCNE1 inhibits RB1/RBL1/RBL2 by phosphorylation.
  The complex of CDK6 + CCND1/CCND2/CCND3 inhibits RB1/RBL1/RBL2 by phosphorylation.
  GADD45G/GADD45A/GADD45B inhibits the complex of CDK1 + CCNB1/CCNB2/CCNB3.
  134509243 [CDK2] binds CCNA2/CCNA1.
  CDK1 binds CCNB1/CCNB2/CCNB3.
  Sirolimus inhibits MTOR.
  MTOR inhibits EIF4EBP1 by phosphorylation.
  MAPKAPK2 inhibits ZFP36L2/ZFP36L1 by phosphorylation.
  Calcium cation activates CALM3 group (CALM3, CALM2, CALM1, CALML4, 134511103 [CALM]) and CAPN1/CAPN11/CAPN2.
  CALM3 group activates PPP3CA group (PPP3CA, PPP3CB, PPP3CC, PPP3R1).
  PPP3CA group activates NFATC1/NFATC2/NFATC3 by dephosphorylation.
  SLC25A4/SLC25A6/SLC25A5 binds the complex of SLC25A4/SLC25A6/SLC25A5 + VDAC1/VDAC2/VDAC3 + PPID.

[Genes]
  PIK3CB (134517495): phosphatidylinositol-4,5-bisphosphate 3-kinase catalytic subunit alpha/beta/delta [K00922; EC 2.7.1.153]
  PIK3CA (134517747): phosphatidylinositol-4,5-bisphosphate 3-kinase catalytic subunit alpha/beta/delta [K00922; EC 2.7.1.153]
  PIK3CD (134524147): phosphatidylinositol-4,5-bisphosphate 3-kinase catalytic subunit alpha/beta/delta [K00922; EC 2.7.1.153]
  PTEN (134517088): phosphatidylinositol-3,4,5-trisphosphate 3-phosphatase and dual-specificity protein phosphatase PTEN [K01110; EC 3.1.3.16, 3.1.3.48, 3.1.3.67]
  CAPN1 (134508064): calpain-1 [K01367; EC 3.4.22.52]
  CAPN11 (134512894): calpain-1 [K01367; EC 3.4.22.52]
  CDK1 (134517140): cyclin-dependent kinase 1 [K02087; EC 2.7.11.22, 2.7.11.23]
  CDK6 (134510590): cyclin-dependent kinase 6 [K02091; EC 2.7.11.22]
  CALM3 (134507693): calmodulin [K02183]
  134511103: calmodulin [K02183]
  CALM2 (134512847): calmodulin [K02183]
  CALM1 (134514243): calmodulin [K02183]
  CALML4 (134520767): calmodulin [K02183]
  134509243: cyclin-dependent kinase 2 [K02206; EC 2.7.11.22]
  CHEK1 (134524953): serine/threonine-protein kinase CHEK1 [K02216; EC 2.7.11.1]
  NFKB1 (134516316): nuclear factor NF-kappa-B p105 subunit [K02580]
  PIK3R1 (134508201): phosphoinositide-3-kinase regulatory subunit alpha/beta/delta [K02649]
  PIK3R3 (134519972): phosphoinositide-3-kinase regulatory subunit alpha/beta/delta [K02649]
  PIK3R2 (134526425): phosphoinositide-3-kinase regulatory subunit alpha/beta/delta [K02649]
  ETS1 (134524899): C-ets-1 [K02678]
  RAD1 (134508555): cell cycle checkpoint protein [K02830; EC 3.1.11.2]
  HRAS (134514737): GTPase HRas [K02833]
  BTRC (134516870): (RefSeq) F-box\/WD repeat-containing protein 1A isoform X1 [K03362]
  FBXW11 (134521821): (RefSeq) F-box\/WD repeat-containing protein 11 isoform X1 [K03362]
  CAPN2 (134512660): calpain-2 [K03853; EC 3.4.22.53]
  134509448: plasminogen activator inhibitor 1 [K03982]
  SERPINE1 (134509631): plasminogen activator inhibitor 1 [K03982]
  PPP3CA (134516012): serine/threonine-protein phosphatase 2B catalytic subunit [K04348; EC 3.1.3.16]
  PPP3CB (134517428): serine/threonine-protein phosphatase 2B catalytic subunit [K04348; EC 3.1.3.16]
  PPP3CC (134526538): serine/threonine-protein phosphatase 2B catalytic subunit [K04348; EC 3.1.3.16]
  RAF1 (134521677): RAF proto-oncogene serine/threonine-protein kinase [K04366; EC 2.7.11.1]
  MAP2K1 (134520400): mitogen-activated protein kinase kinase 1 [K04368; EC 2.7.12.2]
  MAP2K2 (134526399): mitogen-activated protein kinase kinase 2 [K04369; EC 2.7.12.2]
  MAPK1 (134522686): mitogen-activated protein kinase 1/3 [K04371; EC 2.7.11.24]
  MYC (134512255): Myc proto-oncogene protein [K04377]
  TGFBR2 (134511379): TGF-beta receptor type-2 [K04388; EC 2.7.11.30]
  134518172: TGF-beta receptor type-2 [K04388; EC 2.7.11.30]
  GADD45G (134508396): growth arrest and DNA-damage-inducible protein [K04402]
  GADD45A (134519521): growth arrest and DNA-damage-inducible protein [K04402]
  GADD45B (134526258): growth arrest and DNA-damage-inducible protein [K04402]
  MAP2K3 (134519328): mitogen-activated protein kinase kinase 3 [K04432; EC 2.7.12.2]
  MAP2K6 (134523240): mitogen-activated protein kinase kinase 6 [K04433; EC 2.7.12.2]
  MAPK12 (134510256): p38 MAP kinase [K04441; EC 2.7.11.24]
  MAPK11 (134510257): p38 MAP kinase [K04441; EC 2.7.11.24]
  MAPK13 (134525691): p38 MAP kinase [K04441; EC 2.7.11.24]
  MAPK14 (134525693): p38 MAP kinase [K04441; EC 2.7.11.24]
  MAPKAPK2 (134525496): mitogen-activated protein kinase-activated protein kinase 2 [K04443; EC 2.7.11.1]
  NFATC1 (134511574): nuclear factor of activated T-cells, cytoplasmic 1 [K04446]
  AKT2 (134509474): RAC serine/threonine-protein kinase [K04456; EC 2.7.11.1]
  AKT3 (134512983): RAC serine/threonine-protein kinase [K04456; EC 2.7.11.1]
  AKT1 (134514924): RAC serine/threonine-protein kinase [K04456; EC 2.7.11.1]
  SMAD2 (134508545): mothers against decapentaplegic homolog 2 [K04500]
  CCND1 (134515579): G1/S-specific cyclin-D1 [K04503]
  TGFBR1 (134511561): TGF-beta receptor type-1 [K04674; EC 2.7.11.30]
  RBL1 (134522279): retinoblastoma-like protein 1 [K04681]
  E2F5 (134512088): transcription factor E2F4/5 [K04682]
  E2F4 (134515263): transcription factor E2F4/5 [K04682]
  ATM (134513536): serine-protein kinase ATM [K04728; EC 2.7.11.1]
  RELA (134508086): transcription factor p65 [K04735]
  CACNA1D (134521653): voltage-dependent calcium channel L type alpha-1D [K04851]
  ITPR1 (134521711): inositol 1,4,5-triphosphate receptor type 1 [K04958]
  ITPR2 (134525955): inositol 1,4,5-triphosphate receptor type 2 [K04959]
  TRPV4 (134523044): transient receptor potential cation channel subfamily V member 4 [K04973]
  TRPM7 (134520315): transient receptor potential cation channel subfamily M member 7 [K04982; EC 2.7.11.1]
  IL6 (134510572): interleukin 6 [K05405]
  VDAC1 (134521981): voltage-dependent anion channel protein 1 [K05862]
  SLC25A4 (134516503): solute carrier family 25 (mitochondrial adenine nucleotide translocator), member 4/5/6/31 [K05863]
  SLC25A6 (134518221): solute carrier family 25 (mitochondrial adenine nucleotide translocator), member 4/5/6/31 [K05863]
  SLC25A5 (134520764): solute carrier family 25 (mitochondrial adenine nucleotide translocator), member 4/5/6/31 [K05863]
  PPID (134516228): peptidyl-prolyl isomerase D [K05864; EC 5.2.1.8]
  CCNB1 (134508426): G2/mitotic-specific cyclin-B1 [K05868]
  PPP3R1 (134512741): serine/threonine-protein phosphatase 2B regulatory subunit [K06268]
  PPP1CB (134512850): serine/threonine-protein phosphatase PP1 catalytic subunit [K06269; EC 3.1.3.16]
  PPP1CA (134515074): serine/threonine-protein phosphatase PP1 catalytic subunit [K06269; EC 3.1.3.16]
  PPP1CC (134522914): serine/threonine-protein phosphatase PP1 catalytic subunit [K06269; EC 3.1.3.16]
  RB1 (134515382): retinoblastoma-associated protein [K06618]
  E2F3 (134511595): transcription factor E2F3 [K06620]
  134509976: cyclin-dependent kinase inhibitor 1A [K06625]
  CDKN1A (134525687): cyclin-dependent kinase inhibitor 1A [K06625]
  CCNE2 (134512134): G1/S-specific cyclin-E1 [K06626]
  CCNE1 (134515468): G1/S-specific cyclin-E1 [K06626]
  CCNA2 (134516151): cyclin-A [K06627]
  CCNA1 (134518307): cyclin-A [K06627]
  ATR (134516948): serine/threonine-protein kinase ATR [K06640; EC 2.7.11.1]
  CHEK2 (134522903): serine/threonine-protein kinase CHEK2 [K06641; EC 2.7.11.1]
  MDM2 (134510104): (RefSeq) E3 ubiquitin-protein ligase Mdm2 isoform X1 [K06643; EC 2.3.2.27]
  CDC25A (134510952): M-phase inducer phosphatase 1 [K06645; EC 3.1.3.48]
  FOXO1 (134514957): forkhead box protein O1 [K07201]
  MTOR (134524059): serine/threonine-protein kinase mTOR [K07203; EC 2.7.11.1]
  EIF4EBP1 (134526616): eukaryotic translation initiation factor 4E binding protein 1 [K07205]
  TSC1 (134523667): tuberous sclerosis 1 [K07206]
  TSC2 (134519153): tuberous sclerosis 2 [K07207]
  RHEB (134511039): Ras homolog enriched in brain [K07208]
  KRAS (134526045): GTPase KRas [K07827]
  NRAS (134525682): GTPase NRas [K07828]
  RRAS2 (134514698): Ras-related protein R-Ras2 [K07830]
  MRAS (134518316): Ras-related protein M-Ras [K07831]
  RASSF5 (134525626): Ras association domain-containing protein 5 [K08015]
  HIPK2 (134508590): homeodomain interacting protein kinase [K08826; EC 2.7.11.1]
  HIPK3 (134514315): homeodomain interacting protein kinase [K08826; EC 2.7.11.1]
  HIPK1 (134525469): homeodomain interacting protein kinase [K08826; EC 2.7.11.1]
  GATA4 (134513652): GATA-binding protein 4 [K09183]
  E2F2 (134525231): transcription factor E2F2 [K09389]
  FOXM1 (134509416): forkhead box protein M [K09406]
  FOXO3 (134513324): forkhead box protein O3 [K09408]
  IGFBP3 (134511545): insulin-like growth factor-binding protein 3 [K10138]
  CCND2 (134525255): G1/S-specific cyclin-D2 [K10151]
  CCND3 (134525544): G1/S-specific cyclin-D3 [K10152]
  RBBP4 (134525178): histone-binding protein RBBP4 [K10752]
  MRE11 (134513163): double-strand break repair protein MRE11 [K10865]
  RAD50 (134521975): DNA repair protein RAD50 [K10866; EC 3.6.-.-]
  NBN (134512105): nibrin [K10867]
  HUS1 (134511550): HUS1 checkpoint protein [K10903]
  RAD9A (134515073): cell cycle checkpoint control protein RAD9A [K10994; EC 3.1.11.2]
  RAD9B (134522884): cell cycle checkpoint control protein RAD9B [K10995]
  SIRT1 (134516880): NAD-dependent protein deacetylase sirtuin 1 [K11411; EC 2.3.1.286]
  TGFB2 (134512753): transforming growth factor beta-2 [K13376]
  TGFB3 (134514509): transforming growth factor beta-3 [K13377]
  SQSTM1 (134521985): sequestosome 1 [K14381]
  VDAC2 (134516911): voltage-dependent anion channel protein 2 [K15040]
  VDAC3 (134526706): voltage-dependent anion channel protein 3 [K15041]
  RBL2 (134515402): retinoblastoma-like protein 2 [K16332]
  NFATC2 (134522521): nuclear factor of activated T-cells, cytoplasmic 2 [K17332]
  NFATC3 (134515385): nuclear factor of activated T-cells, cytoplasmic 3 [K17333]
  E2F1 (134522403): transcription factor E2F1 [K17454]
  ZFP36L2 (134512821): butyrate response factor [K18753]
  ZFP36L1 (134515024): butyrate response factor [K18753]
  MCU (134516828): calcium uniporter protein, mitochondrial [K20858]
  TRAF3IP2 (134513301): adaptor protein CIKS [K21124]
  MYBL2 (134522574): myb-related protein B [K21769]
  CCNB2 (134520561): G2/mitotic-specific cyclin-B2 [K21770]
  CCNB3 (134521040): G2/mitotic-specific cyclin-B3 [K21771]
  LIN9 (134513789): protein lin-9 [K21773]
  LIN52 (134514064): protein lin-52 [K21775]
  LIN54 (134516745): protein lin-54 [K21776]
  SMAD3 (134520595): mothers against decapentaplegic homolog 3 [K23605]

Name of this pathway: Cellular senescence - Chroicocephalus ridibundus (black-headed gull)
KEGG pathway crid04218
Class: Cellular Processes > Cell growth and death
